quercetin sulfate biosynthesis

Organism: Theobroma cacao
Source: CocoaCyc enzyme list, placed on PMN pathways by enzyme name (computationally predicted pathway/genome database)

Identifier: PWY-6199
Synonyms: quercetin sulphate biosynthesis
Pathway class: Flavonol Biosynthesis
Linked pathways: quercetin -> flavonol biosynthesis -> quercetin glycoside biosynthesis (Arabidopsis) -> methylquercetin biosynthesis
Evidence in the reference record: experimental
References: PMID 17095238, 1309801, 1741382, 16666908

Summary (from the reference record of this pathway):
Flavonoids are a class of plant secondary metabolites widely distributed in the plant kingdom. Over 10,000 flavonoids have been described in the literature [PMID 17587669]. They display important functions as attractants for pollinators, protective agents against UV light and various pathogens, antibiotics, and signal molecules involved in symbiosis with Rhizobia. Apart from their biological functions, they are also known for their antioxidant and anticancer and other bioactivities in humans. Flavonoids are usually found as water-soluble glycosides. However, the occurrence of methoxylated, acylated or sulfated derivatives of flavonoids have also been reported in plants. The presence of over 80 different flavonoids sulfates has been reported from various plant species. Enzymatic sulfonation of flavonoids is catalyzed by a family of sulfotransferases (STs) that transfer the sulfonate group of 3'-phosphoadenylyl-sulfate to the hydroxyl group of a flavonoid to produce a sulfate flavonoid ester.

Reactions in order:
1. quercetin + 3'-phosphoadenylyl-sulfate => H+ + adenosine 3',5'-bisphosphate + quercetin 3-sulfate (EC 2.8.2.25; FLAVONOL-3-SULFOTRANSFERASE-RXN)
   enzyme: quercetin 3-sulfotransferase, encoded by Thecc.10G117400, Thecc.02G323100, Thecc.02G323200
2. quercetin 3-sulfate + 3'-phosphoadenylyl-sulfate => adenosine 3',5'-bisphosphate + H+ + quercetin-3,3'-bissulfate (EC 2.8.2.26; 2.8.2.26-RXN)
   no enzyme is linked to this step in the database
3. quercetin-3,3'-bissulfate + 3'-phosphoadenylyl-sulfate => adenosine 3',5'-bisphosphate + quercetin 3,3',7-trissulfate (EC 2.8.2.28; 2.8.2.28-RXN)
   no enzyme is linked to this step in the database
4. quercetin 3,3',7-trissulfate + 3'-phosphoadenylyl-sulfate => adenosine 3',5'-bisphosphate + H+ + quercetin 3, 3', 4', 7-tetrasulfate (RXN-10132)
   no enzyme is linked to this step in the database
5. quercetin 3-sulfate + 3'-phosphoadenylyl-sulfate => adenosine 3',5'-bisphosphate + H+ + quercetin-3,4'-bissulfate (EC 2.8.2.27; 2.8.2.27-RXN)
   no enzyme is linked to this step in the database
   follows step 1
6. quercetin-3,4'-bissulfate + 3'-phosphoadenylyl-sulfate => adenosine 3',5'-bisphosphate + quercetin 3, 4', 7-trisulfate (RXN-10130)
   no enzyme is linked to this step in the database
7. quercetin 3, 4', 7-trisulfate + 3'-phosphoadenylyl-sulfate => adenosine 3',5'-bisphosphate + H+ + quercetin 3, 3', 4', 7-tetrasulfate (RXN-10131)
   no enzyme is linked to this step in the database
8. S-adenosyl-L-methionine + quercetin => H+ + isorhamnetin + S-adenosyl-L-homocysteine (EC 2.1.1.42; RXN-8262)
   enzyme: quercetin 3'-O-methyltransferase, encoded by Thecc.09G093800, Thecc.09G093900, Thecc.01G332400
9. isorhamnetin + 3'-phosphoadenylyl-sulfate => adenosine 3',5'-bisphosphate + H+ + isorhamnetin 3-sulfate (RXN-10138)
   no enzyme is linked to this step in the database
10. isorhamnetin 3-sulfate + 3'-phosphoadenylyl-sulfate => H+ + adenosine 3',5'-bisphosphate + isorhamnetin 3, 4'-bisulfate (RXN-10244)
   no enzyme is linked to this step in the database

Genes (6): Thecc.10G117400, Thecc.02G323100, Thecc.02G323200, Thecc.09G093800, Thecc.09G093900, Thecc.01G332400
